Fatty acid beta-oxidation in Nocardioides gansuensis

Class: Lipid metabolism. Proteins placed by automatic annotation (unreviewed entries).

Member: 3-hydroxyacyl-CoA dehydrogenase (EC 1.1.1.35). Genes: DDE18_05865 (A0A2T8FDQ4), DDE18_00955 (A0A2T8FEU1)
  a (3S)-3-hydroxyacyl-CoA + NAD(+) = a 3-oxoacyl-CoA + NADH + H(+) [RHEA:22432]
